Organism: Mus musculus (translated from human by orthology)

Regulation collected from pathway and interaction resources:
1. Ar (Androgen receptor) regulates transcription of [this gene product] [HTRIdb; PMID 20610535]
2. Foxp3 (Forkhead box protein P3) regulates transcription of [this gene product] [HTRIdb; PMID 20554955]
3. Binding partners, no direction known: Gmnn [HINT, HuRI, IntAct; PMID 33961781, 25416956, 31515488, 32296183]

Target: Ccdc146
Identifier: E9Q9F7
Protein name: Coiled-coil domain-containing protein 146